EMBL GEMs Devosia lucknowensis L15: Nitrogen metabolism
Organism: Devosia lucknowensis L15
7 reactions and 6 genes.
The model file names no subsystems; reactions are grouped by the subsystem or pathway that their identifiers have in BiGG, VMH, KEGG or MetaCyc, so a group may be only a fragment of its pathway.

- Allantoin + H2O → Allantoate + H+ in the cytosol. Allantoinase (EC 3.5.2.5), encoded by WP_086470286.1 or WP_086471345.1.
- CO2 + 5,10-Methylenetetrahydrofolate + NADH + Ammonium → Glycine + NAD+ + 5,6,7,8-Tetrahydrofolate in the cytosol. GLYCL 2 (EC 2.1.2.10), encoded by WP_086468758.1.
- CO2 + H2O ⇌ Carbonic acid in the cytosol. Carboxylic acid dissociation, encoded by WP_086471736.1.
- 2 H+ + Nitrate + 2 Reduced ferredoxin → H2O + Nitrite + 2 Oxidized ferredoxin in the cytosol. Ferredoxin-nitrate reductase (EC 1.7.7.2), encoded by WP_086468884.1.
- Menaquinol 8 [cytosol] + Nitrate [periplasm] → Menaquinone 8 [cytosol] + H2O [periplasm] + Nitrite [periplasm]. Nitrate reductase (Menaquinol-8) (periplasm) (EC 1.7.99.4), no gene assigned.
- 3 Menaquinol 8 [cytosol] + 2 H+ [periplasm] + Nitrite [periplasm] → 3 Menaquinone 8 [cytosol] + 2 H2O [periplasm] + Ammonium [periplasm]. Nitrite Reductase (Menaquinole-8, periplasm), no gene assigned.
- 2 H+ + H2O + (-)-Ureidoglycolate → CO2 + Glyoxylate + 2 Ammonium in the cytosol. Ureidoglycolate hydrolase (EC 3.5.3.19), encoded by WP_086470292.1.